Organism: Durio zibethinus
Source: MapMan bin assignment (PLAZA 5.0)

Genes assigned to this bin (2):
- Duzib160G0167
- Duzib235G0768

MapMan bin: Multi-process regulation > ppGpp (hyperphosphorylated guanylate) signalling > bifunctional ppGpp synthetase and hydrolase (RSH)
Identifier: 27.13.2
Parent bin: Multi-process regulation > ppGpp (hyperphosphorylated guanylate) signalling
